DUMP biosynthesis in Legionella geestiana

Class: Pyrimidine metabolism. Proteins placed by automatic annotation (unreviewed entries).

Sub-pathway: dUMP from dCTP (dUTP route)
Step 1 of 2: dCTP deaminase (EC 3.5.4.13). Genes: dcd (Lgee_1902, A0A0W0TNV5)
  dCTP + H2O + H(+) = dUTP + NH4(+) [RHEA:22680]
Step 2 of 2: dUTP diphosphatase (EC 3.6.1.23). Genes: dut (Lgee_0577, A0A0W0U686)
  dUTP + H2O = dUMP + diphosphate + H(+) [RHEA:10248]
